GDP-L-fucose biosynthesis via de novo pathway in Cryptosporangium phraense

Class: Nucleotide-sugar biosynthesis. Proteins placed by automatic annotation (unreviewed entries).

Sub-pathway: GDP-L-fucose from GDP-alpha-D-mannose
Step 2 of 2: GDP-L-fucose synthase (EC 1.1.1.271). Genes: fcl (FL583_02775, A0A545AYE6)
  GDP-beta-L-fucose + NADP(+) = GDP-4-dehydro-alpha-D-rhamnose + NADPH + H(+) [RHEA:18885]
